# RNA biosynthesis > RNA polymerase III-dependent transcription > TFIIIc transcription factor complex > promotor-binding component TFC3

Organism: Triticum aestivum
Source: MapMan bin assignment (PLAZA 5.0)

Genes assigned to this bin (7):
- LOC123144895 (uncharacterized LOC123144895)
- LOC123070026 (uncharacterized LOC123070026)
- LOC123127812 (uncharacterized LOC123127812)
- LOC123127695 (uncharacterized LOC123127695)
- LOC123183308 (uncharacterized LOC123183308)
- LOC123137555 (uncharacterized LOC123137555)
- LOC123148919 (uncharacterized LOC123148919)

Identifier: 15.4.4.3
Parent bin: RNA biosynthesis > RNA polymerase III-dependent transcription > TFIIIc transcription factor complex
